serotonin and melatonin biosynthesis

Organism: Zea mays Ki3
Source: MaizeGDB_E2P2_Ki3 E2P2 pathway table (computationally predicted pathway/genome database)

Steps:
1. (6R)-L-erythro-5,6,7,8-tetrahydrobiopterin + L-tryptophan + dioxygen => 5-hydroxy-L-tryptophan + 4a-hydroxy-L-erythro-5,6,7,8-tetrahydrobiopterin (EC 1.14.16.4; TRYPTOPHAN-5-MONOOXYGENASE-RXN)
   no enzyme is linked to this step in the database
2. 5-hydroxy-L-tryptophan + H+ => serotonin + CO2 (EC 4.1.1.28; RXN3DJ-170)
   enzyme: aromatic-L-amino-acid decarboxylase, encoded by Zm00029ab171870, Zm00029ab179110, Zm00029ab435470, Zm00029ab435480
3. acetyl-CoA + serotonin => H+ + coenzyme A + N-acetyl-serotonin (EC 2.3.1.87; RXN3DJ-35528)
   enzyme: aralkylamine N-acetyltransferase, encoded by Zm00029ab271320, Zm00029ab298220, Zm00029ab304840
4. S-adenosyl-L-methionine + N-acetyl-serotonin => H+ + S-adenosyl-L-homocysteine + melatonin (EC 2.1.1.4; ACETYLSEROTONIN-O-METHYLTRANSFERASE-RXN)
   enzyme: acetylserotonin O-methyltransferase, encoded by Zm00029ab041780, Zm00029ab176560, Zm00029ab422380

Genes (10): Zm00029ab171870, Zm00029ab179110, Zm00029ab435470, Zm00029ab435480, Zm00029ab271320, Zm00029ab298220, Zm00029ab304840, Zm00029ab041780, Zm00029ab176560, Zm00029ab422380

Identifier: PWY-6030
Pathway class: Hormone, Neurotransmitter, and Signaling Molecule Biosynthesis
Evidence in the reference record: computational

Summary (from the reference record of this pathway):
Background Serotonin and melatonin are both derived from the amino acid L-tryptophan. Serotonin is a monoamine neurotransmitter found in the CNS and gut. In the CNS, it is causally involved in the regulation of mood, sleep, appetite, memory and learning [PMID 16615082]. Modulation of serotonin at synapses is the modus operandi of several classes of antidepressants. Serotonin in the periphery is expressed in the enterochromaffin cells of the gastrointestinal tract and regulates gut motility. Released from the enterochromaffin cells, it is taken up by platelets and plays a role in primary homeostasis and cell mediated immune responses [PMID 19630576]. Circulating serotonin derived from peripheral tissues is primarily metabolized in the liver to 5-hydroxyindole acetate, which is excreted in the urine, see serotonin degradation. Melatonin is a hormone regulating a number of different physiological functions including sleep induction, circadian rhythm, oxidative stress and immune response [PMID 9674691]. It is synthesized nocturnally in the pineal gland [PMID 20478436]. About this Pathway The biosynthesis of serotonin and melatonin utilize some common reactions starting from L-tryptophan. Tryptophan hydroxylase catalyzes the rate-limiting step of serotonin biosynthesis, the oxidation of L-tryptophan to 5-hydroxy-L-tryptophan [PMID 12379098]. The reaction, which occurs in the presence of molecular oxygen, requires tetrahydrobiopterin as a cofactor. Aromatic L-amino-acid decarboxylase is a pyridoxal 5-phosphate (PLP)-dependent enzyme that catalyzes the decarboxylation of 5-hydroxy-L-tryptophan to the indoleamine serotonin [PMID 1540578]. Serotonin N-acetyltransferase catalyzes the N-acetylation of serotonin to N-acetylserotonin, the rate-limiting step in melatonin synthesis. It is this enzyme which controls the circadian rhythm of melatonin production by the pineal gland. In all vertebrates, enzyme activity is highest at night time and activity decreases very rapidly upon exposure to light [PMID 9238858]. Rhythms in the mammalian pineal gland are set by afferent information derived from the endogenous clock in the hypothalamic suprachiasmatic nucleus (SCN). Acetylserotonin O-methyltransferase is the last enzyme of the melatonin biosynthesis pathway, catalyzing the transfer of a methyl group from S-adenosyl-L-methionine onto N-acetyl-serotonin, to produce melatonin. Melatonin levels are under strong genetic influence and have heterogeneous expression among individuals [PMID 21517957]. Abnormal melatonin synthesis has been reported as a risk factor for a variety of medical conditions, such as diabetes and psychiatric disorders [PMID 18516223].
